One subsystem of EMBL GEMs Imhoffiella purpurea AK35, a genome-scale metabolic model of Imhoffiella purpurea AK35: 157 reactions and 20 genes.
The model file names no subsystems; reactions are grouped by the subsystem or pathway that their identifiers have in BiGG, VMH, KEGG or MetaCyc, so a group may be only a fragment of its pathway.

reaction | equation | compartment | EC | gene rule | PMID
Acyl-(acyl carrier protein):phosphate acyltransferase (C12:0) | Dodecanoyl-ACP (n-C12:0ACP) + H+ + Phosphate => Acyl carrier protein + Dodecanoly-phosphate (n-C12:0) | cytosol | - | WP_043752981.1 or (WP_043752981.1 and WP_043752991.1) | -
Acyl-phosphate:glycerol-3-phosphate acyltransferase (C12:0) | Dodecanoly-phosphate (n-C12:0) + Glycerol 3-phosphate => 1-dodecanoyl-sn-glycerol 3-phosphate + H+ + Phosphate | cytosol | - | WP_043754785.1 | -
1-tetradecanoyl-sn-glycerol 3-phosphate O-acyltransferase (n-C12:0) | 1-dodecanoyl-sn-glycerol 3-phosphate + Dodecanoyl-ACP (n-C12:0ACP) => Acyl carrier protein + 1,2-didodecanoyl-sn-glycerol 3-phosphate | cytosol | 2.3.1.51 | WP_043747982.1 or WP_043752306.1 | -
CDP-diacylglycerol synthetase (n-C12:0) | CTP + H+ + 1,2-didodecanoyl-sn-glycerol 3-phosphate => CDP-1,2-didodecanoylglycerol + Diphosphate | cytosol | 2.7.7.41 | WP_052348041.1 | -
Phosphatidylglycerol synthase (n-C12:0) | CDP-1,2-didodecanoylglycerol + Glycerol 3-phosphate => CMP + H+ + Phosphatidylglycerophosphate (didodecanoyl, n-C12:0) | cytosol | 2.7.8.5 | WP_043754260.1 or WP_043754393.1 | -
Phosphatidylglycerol phosphate phosphatase (n-C14:0) | H2O + Phosphatidylglycerophosphate (didodecanoyl, n-C12:0) => Phosphatidylglycerol (didodecanoyl, n-C12:0) + Phosphate | cytosol | 3.1.3.27 | WP_043752300.1 or WP_043755797.1 | -
Phosphatidylserine syntase (n-C12:0) | CDP-1,2-didodecanoylglycerol + L-Serine => CMP + H+ + Phosphatidylserine (didodecanoyl, n-C12:0) | cytosol | 2.7.8.8 | WP_043748241.1 | -
Phosphatidylserine decarboxylase (n-C12:0) | H+ + Phosphatidylserine (didodecanoyl, n-C12:0) => CO2 + Phosphatidylethanolamine (didodecanoyl, n-C12:0) | cytosol | 4.1.1.65 | WP_043749229.1 | -
Phosphatidate phosphatase (n-C12:0) | H2O + 1,2-didodecanoyl-sn-glycerol 3-phosphate => 1,2-Diacyl-sn-glycerol (didodecanoyl, n-C12:0) + Phosphate | cytosol | - | WP_043752300.1 or WP_043755797.1 | -
Diacylglycerol kinase (n-C12:0) | 1,2-Diacyl-sn-glycerol (didodecanoyl, n-C12:0) + ATP => ADP + H+ + 1,2-didodecanoyl-sn-glycerol 3-phosphate | cytosol | - | WP_043757681.1 | -
Acylphosphatase (C12:0) | Dodecanoly-phosphate (n-C12:0) + H2O => Dodecanoate (n-C12:0) + 2 H+ + Phosphate | cytosol | - | WP_043754387.1 | -
2-acyl-glycerophospho-ethanolamine acyltransferase (n-C12:0) | 2-Acyl-sn-glycero-3-phosphoethanolamine (n-C12:0) + ATP + Dodecanoate (n-C12:0) => AMP + Phosphatidylethanolamine (didodecanoyl, n-C12:0) + Diphosphate | cytosol | - | WP_043747660.1 | -
2-acyl-glycerophospho-glycerol acyltransferase (n-C12:0) | 2-Acyl-sn-glycero-3-phosphoglycerol (n-C12:0) + ATP + Dodecanoate (n-C12:0) => AMP + Phosphatidylglycerol (didodecanoyl, n-C12:0) + Diphosphate | cytosol | - | WP_043747660.1 | -
Acyl-(acyl carrier protein):phosphate acyltransferase (C14:0) | H+ + Myristoyl-ACP (n-C14:0ACP) + Phosphate => Acyl carrier protein + Tetradecanoyl-phosphate (n-C14:0) | cytosol | - | WP_043752981.1 or (WP_043752981.1 and WP_043752991.1) | -
Acyl-phosphate:glycerol-3-phosphate acyltransferase (C14:0) | Glycerol 3-phosphate + Tetradecanoyl-phosphate (n-C14:0) => 1-tetradecanoyl-sn-glycerol 3-phosphate + H+ + Phosphate | cytosol | - | WP_043754785.1 | -
1-tetradecanoyl-sn-glycerol 3-phosphate O-acyltransferase (n-C14:0) | 1-tetradecanoyl-sn-glycerol 3-phosphate + Myristoyl-ACP (n-C14:0ACP) => Acyl carrier protein + 1,2-ditetradecanoyl-sn-glycerol 3-phosphate | cytosol | 2.3.1.51 | WP_043747982.1 or WP_043752306.1 | -
CDP-diacylglycerol synthetase (n-C14:0) | CTP + H+ + 1,2-ditetradecanoyl-sn-glycerol 3-phosphate => CDP-1,2-ditetradecanoylglycerol + Diphosphate | cytosol | 2.7.7.41 | - | -
Phosphatidylglycerol synthase (n-C14:0) | CDP-1,2-ditetradecanoylglycerol + Glycerol 3-phosphate => CMP + H+ + Phosphatidylglycerophosphate (ditetradecanoyl, n-C14:0) | cytosol | - | WP_043754260.1 or WP_043754393.1 | -
Phosphatidylglycerol phosphate phosphatase (n-C14:0) | H2O + Phosphatidylglycerophosphate (ditetradecanoyl, n-C14:0) => Phosphatidylglycerol (ditetradecanoyl, n-C14:0) + Phosphate | cytosol | - | WP_043752300.1 or WP_043755797.1 | -
Phosphatidylserine syntase (n-C14:0) | CDP-1,2-ditetradecanoylglycerol + L-Serine => CMP + H+ + Phosphatidylserine (ditetradecanoyl, n-C14:0) | cytosol | - | - | -
Phosphatidylserine decarboxylase (n-C14:0) | H+ + Phosphatidylserine (ditetradecanoyl, n-C14:0) => CO2 + Phosphatidylethanolamine (ditetradecanoyl, n-C14:0) | cytosol | - | - | -
Phosphatidate phosphatase (n-C14:0) | H2O + 1,2-ditetradecanoyl-sn-glycerol 3-phosphate => 1,2-Diacyl-sn-glycerol (ditetradecanoyl, n-C14:0) + Phosphate | cytosol | - | WP_043752300.1 or WP_043755797.1 | -
Diacylglycerol kinase (n-C14:0) | 1,2-Diacyl-sn-glycerol (ditetradecanoyl, n-C14:0) + ATP => ADP + H+ + 1,2-ditetradecanoyl-sn-glycerol 3-phosphate | cytosol | - | WP_043757681.1 | -
Acylphosphatase (C14:0) | H2O + Tetradecanoyl-phosphate (n-C14:0) => 2 H+ + Phosphate + Tetradecanoate (n-C14:0) | cytosol | - | WP_043754387.1 | -
2-acyl-glycerophospho-ethanolamine acyltransferase (n-C14:0) | 2-Acyl-sn-glycero-3-phosphoethanolamine (n-C14:0) + ATP + Tetradecanoate (n-C14:0) => AMP + Phosphatidylethanolamine (ditetradecanoyl, n-C14:0) + Diphosphate | cytosol | - | WP_043747660.1 | -
2-acyl-glycerophospho-glycerol acyltransferase (n-C14:0) | 2-Acyl-sn-glycero-3-phosphoglycerol (n-C14:0) + ATP + Tetradecanoate (n-C14:0) => AMP + Phosphatidylglycerol (ditetradecanoyl, n-C14:0) + Diphosphate | cytosol | - | WP_043747660.1 | -
Acyl-(acyl carrier protein):phosphate acyltransferase (C14:1) | H+ + Phosphate + Cis-tetradec-7-enoyl-[acyl-carrier protein] (n-C14:1) => Acyl carrier protein + Tetradecanoyl-phosphate (n-C14:1) | cytosol | - | WP_043752981.1 or (WP_043752981.1 and WP_043752991.1) | -
Acyl-phosphate:glycerol-3-phosphate acyltransferase (C14:1) | Glycerol 3-phosphate + Tetradecanoyl-phosphate (n-C14:1) => 1-tetradec-7-enoyl-sn-glycerol 3-phosphate + H+ + Phosphate | cytosol | - | WP_043754785.1 | -
1-tetradec-7-enoyl-sn-glycerol 3-phosphate O-acyltransferase (n-C14:1) | 1-tetradec-7-enoyl-sn-glycerol 3-phosphate + Cis-tetradec-7-enoyl-[acyl-carrier protein] (n-C14:1) => Acyl carrier protein + 1,2-ditetradec-7-enoyl-sn-glycerol 3-phosphate | cytosol | 2.3.1.51 | WP_043747982.1 | -
CDP-diacylglycerol synthetase (n-C14:1) | CTP + H+ + 1,2-ditetradec-7-enoyl-sn-glycerol 3-phosphate => CDP-1,2-ditetradec-7-enoylglycerol + Diphosphate | cytosol | 2.7.7.41 | - | -
Phosphatidylglycerol synthase (n-C14:1) | CDP-1,2-ditetradec-7-enoylglycerol + Glycerol 3-phosphate => CMP + H+ + Phosphatidylglycerophosphate (ditetradec-7-enoyl, n-C14:1) | cytosol | - | WP_043754260.1 or WP_043754393.1 | -
Phosphatidylglycerol phosphate phosphatase (n-C14:1) | H2O + Phosphatidylglycerophosphate (ditetradec-7-enoyl, n-C14:1) => Phosphatidylglycerol (ditetradec-7-enoyl, n-C14:1) + Phosphate | cytosol | - | WP_043752300.1 or WP_043755797.1 | -
Phosphatidylserine syntase (n-C14:1) | CDP-1,2-ditetradec-7-enoylglycerol + L-Serine => CMP + H+ + Phosphatidylserine (ditetradec-7-enoyl, n-C14:1) | cytosol | - | - | -
Phosphatidylserine decarboxylase (n-C14:1) | H+ + Phosphatidylserine (ditetradec-7-enoyl, n-C14:1) => CO2 + Phosphatidylethanolamine (ditetradec-7-enoyl, n-C14:1) | cytosol | - | - | -
Phosphatidate phosphatase (n-C14:1) | H2O + 1,2-ditetradec-7-enoyl-sn-glycerol 3-phosphate => 1,2-Diacyl-sn-glycerol (ditetradec-7-enoyl, n-C14:1) + Phosphate | cytosol | - | WP_043752300.1 or WP_043755797.1 | -
Diacylglycerol kinase (n-C14:1) | 1,2-Diacyl-sn-glycerol (ditetradec-7-enoyl, n-C14:1) + ATP => ADP + H+ + 1,2-ditetradec-7-enoyl-sn-glycerol 3-phosphate | cytosol | - | WP_043757681.1 | -
Acylphosphatase (C14:1) | H2O + Tetradecanoyl-phosphate (n-C14:1) => 2 H+ + Phosphate + Tetradecenoate (n-C14:1) | cytosol | - | WP_043754387.1 | -
2-acyl-glycerophospho-ethanolamine acyltransferase (n-C14:1) | 2-Acyl-sn-glycero-3-phosphoethanolamine (n-C14:1) + ATP + Tetradecenoate (n-C14:1) => AMP + Phosphatidylethanolamine (ditetradec-7-enoyl, n-C14:1) + Diphosphate | cytosol | - | WP_043747660.1 | -
2-acyl-glycerophospho-glycerol acyltransferase (n-C14:1) | 2-Acyl-sn-glycero-3-phosphoglycerol (n-C14:1) + ATP + Tetradecenoate (n-C14:1) => AMP + Phosphatidylglycerol (ditetradec-7-enoyl, n-C14:1) + Diphosphate | cytosol | - | WP_043747660.1 | -
Acyl-(acyl carrier protein):phosphate acyltransferase (C16:0) | H+ + Palmitoyl-ACP (n-C16:0ACP) + Phosphate => Acyl carrier protein + Hexadecanoyl-phosphate (n-C16:0) | cytosol | - | WP_043752981.1 or (WP_043752981.1 and WP_043752991.1) | -
Acyl-phosphate:glycerol-3-phosphate acyltransferase (C16:0) | Glycerol 3-phosphate + Hexadecanoyl-phosphate (n-C16:0) => 1-hexadecanoyl-sn-glycerol 3-phosphate + H+ + Phosphate | cytosol | - | WP_043754785.1 | -
1-hexadecanoyl-sn-glycerol 3-phosphate O-acyltransferase (n-C16:0) | 1-hexadecanoyl-sn-glycerol 3-phosphate + Palmitoyl-ACP (n-C16:0ACP) => Acyl carrier protein + 1,2-dihexadecanoyl-sn-glycerol 3-phosphate | cytosol | 2.3.1.51 | WP_043747982.1 or WP_043751478.1 or WP_043752306.1 | -
CDP-diacylglycerol synthetase (n-C16:0) | CTP + H+ + 1,2-dihexadecanoyl-sn-glycerol 3-phosphate => CDP-1,2-dihexadecanoylglycerol + Diphosphate | cytosol | 2.7.7.41 | WP_052348041.1 | -
Phosphatidylglycerol synthase (n-C16:0) | CDP-1,2-dihexadecanoylglycerol + Glycerol 3-phosphate => CMP + H+ + Phosphatidylglycerophosphate (dihexadecanoyl, n-C16:0) | cytosol | 2.7.8.5 | WP_043754260.1 or WP_043754393.1 | -
Phosphatidylglycerol phosphate phosphatase (n-C16:0) | H2O + Phosphatidylglycerophosphate (dihexadecanoyl, n-C16:0) => Phosphatidylglycerol (dihexadecanoyl, n-C16:0) + Phosphate | cytosol | 3.1.3.27 | WP_043752300.1 or WP_043755797.1 | -
Phosphatidylserine syntase (n-C16:0) | CDP-1,2-dihexadecanoylglycerol + L-Serine => CMP + H+ + Phosphatidylserine (dihexadecanoyl, n-C16:0) | cytosol | 2.7.8.8 | WP_043748241.1 | -
Phosphatidylserine decarboxylase (n-C16:0) | H+ + Phosphatidylserine (dihexadecanoyl, n-C16:0) => CO2 + Phosphatidylethanolamine (dihexadecanoyl, n-C16:0) | cytosol | 4.1.1.65 | WP_043749229.1 | -
Phosphatidate phosphatase (n-C16:0) | H2O + 1,2-dihexadecanoyl-sn-glycerol 3-phosphate => 1,2-Diacyl-sn-glycerol (dihexadecanoyl, n-C16:0) + Phosphate | cytosol | 3.1.3.4 | WP_043752300.1 or WP_043755797.1 | -
Diacylglycerol kinase (n-C16:0) | 1,2-Diacyl-sn-glycerol (dihexadecanoyl, n-C16:0) + ATP => ADP + H+ + 1,2-dihexadecanoyl-sn-glycerol 3-phosphate | cytosol | 2.7.1.107 | WP_043757681.1 | -
Acylphosphatase (C16:0) | H2O + Hexadecanoyl-phosphate (n-C16:0) => 2 H+ + Hexadecanoate (n-C16:0) + Phosphate | cytosol | - | WP_043754387.1 | -
2-acyl-glycerophospho-ethanolamine acyltransferase (n-C16:0) | 2-Acyl-sn-glycero-3-phosphoethanolamine (n-C16:0) + ATP + Hexadecanoate (n-C16:0) => AMP + Phosphatidylethanolamine (dihexadecanoyl, n-C16:0) + Diphosphate | cytosol | 2.3.1.40 | WP_043747660.1 | -
2-acyl-glycerophospho-glycerol acyltransferase (n-C16:0) | 2-Acyl-sn-glycero-3-phosphoglycerol (n-C16:0) + ATP + Hexadecanoate (n-C16:0) => AMP + Phosphatidylglycerol (dihexadecanoyl, n-C16:0) + Diphosphate | cytosol | - | WP_043747660.1 | -
Acyl-(acyl carrier protein):phosphate acyltransferase (C16:1) | H+ + Cis-hexadec-9-enoyl-[acyl-carrier protein] (n-C16:1) + Phosphate => Acyl carrier protein + Hexadecanoyl-phosphate (n-C16:1) | cytosol | - | WP_043752981.1 or (WP_043752981.1 and WP_043752991.1) | -
Acyl-phosphate:glycerol-3-phosphate acyltransferase (C16:1) | Glycerol 3-phosphate + Hexadecanoyl-phosphate (n-C16:1) => 1-hexadec-9-enoyl-sn-glycerol 3-phosphate + H+ + Phosphate | cytosol | - | WP_043754785.1 | -
1-hexadec-7-enoyl-sn-glycerol 3-phosphate O-acyltransferase (n-C16:1) | 1-hexadec-9-enoyl-sn-glycerol 3-phosphate + Cis-hexadec-9-enoyl-[acyl-carrier protein] (n-C16:1) => Acyl carrier protein + 1,2-dihexadec-9-enoyl-sn-glycerol 3-phosphate | cytosol | 2.3.1.51 | WP_043747982.1 or WP_043752306.1 | -
CDP-diacylglycerol synthetase (n-C16:1) | CTP + H+ + 1,2-dihexadec-9-enoyl-sn-glycerol 3-phosphate => CDP-1,2-dihexadec-9-enoylglycerol + Diphosphate | cytosol | 2.7.7.41 | WP_052348041.1 | -
Phosphatidylglycerol synthase (n-C16:1) | CDP-1,2-dihexadec-9-enoylglycerol + Glycerol 3-phosphate => CMP + H+ + Phosphatidylglycerophosphate (dihexadec-9-enoyl, n-C16:1) | cytosol | 2.7.8.5 | WP_043754260.1 or WP_043754393.1 | -
Phosphatidylglycerol phosphate phosphatase (n-C16:1) | H2O + Phosphatidylglycerophosphate (dihexadec-9-enoyl, n-C16:1) => Phosphatidylglycerol (dihexadec-9-enoyl, n-C16:1) + Phosphate | cytosol | 3.1.3.27 | WP_043752300.1 or WP_043755797.1 | -
Phosphatidylserine syntase (n-C16:1) | CDP-1,2-dihexadec-9-enoylglycerol + L-Serine => CMP + H+ + Phosphatidylserine (dihexadec-9-enoyl, n-C16:1) | cytosol | 2.7.8.8 | WP_043748241.1 | -
Phosphatidylserine decarboxylase (n-C16:1) | H+ + Phosphatidylserine (dihexadec-9-enoyl, n-C16:1) => CO2 + Phosphatidylethanolamine (dihexadec-9enoyl, n-C16:1) | cytosol | 4.1.1.65 | WP_043749229.1 | -
Phosphatidate phosphatase (n-C16:1) | H2O + 1,2-dihexadec-9-enoyl-sn-glycerol 3-phosphate => 1,2-Diacyl-sn-glycerol (dihexadec-9-enoyl, n-C16:1) + Phosphate | cytosol | - | WP_043752300.1 or WP_043755797.1 | -
Diacylglycerol kinase (n-C16:1) | 1,2-Diacyl-sn-glycerol (dihexadec-9-enoyl, n-C16:1) + ATP => ADP + H+ + 1,2-dihexadec-9-enoyl-sn-glycerol 3-phosphate | cytosol | - | WP_043757681.1 | -
Acylphosphatase (C16:1) | H2O + Hexadecanoyl-phosphate (n-C16:1) => 2 H+ + Hexadecenoate (n-C16:1) + Phosphate | cytosol | - | WP_043754387.1 | -
2-acyl-glycerophospho-ethanolamine acyltransferase (n-C16:1) | 2-Acyl-sn-glycero-3-phosphoethanolamine (n-C16:1) + ATP + Hexadecenoate (n-C16:1) => AMP + Phosphatidylethanolamine (dihexadec-9enoyl, n-C16:1) + Diphosphate | cytosol | - | WP_043747660.1 | -
2-acyl-glycerophospho-glycerol acyltransferase (n-C16:1) | 2-Acyl-sn-glycero-3-phosphoglycerol (n-C16:1) + ATP + Hexadecenoate (n-C16:1) => AMP + Phosphatidylglycerol (dihexadec-9-enoyl, n-C16:1) + Diphosphate | cytosol | - | WP_043747660.1 | -
Acyl-(acyl carrier protein):phosphate acyltransferase (C18:0) | H+ + Octadecanoyl-ACP (n-C18:0ACP) + Phosphate => Acyl carrier protein + Octadecanoyl-phosphate (n-C18:0) | cytosol | - | WP_043752981.1 or (WP_043752981.1 and WP_043752991.1) | -
Acyl-phosphate:glycerol-3-phosphate acyltransferase (C18:0) | Glycerol 3-phosphate + Octadecanoyl-phosphate (n-C18:0) => 1-octadecanoyl-sn-glycerol 3-phosphate + H+ + Phosphate | cytosol | - | WP_043754785.1 | -
1-octadecanoyl-sn-glycerol 3-phosphate O-acyltransferase (n-C18:0) | 1-octadecanoyl-sn-glycerol 3-phosphate + Octadecanoyl-ACP (n-C18:0ACP) => Acyl carrier protein + 1,2-dioctadecanoyl-sn-glycerol 3-phosphate | cytosol | 2.3.1.51 | WP_043747982.1 or WP_043752306.1 | -
CDP-diacylglycerol synthetase (n-C18:0) | CTP + H+ + 1,2-dioctadecanoyl-sn-glycerol 3-phosphate => CDP-1,2-dioctadecanoylglycerol + Diphosphate | cytosol | 2.7.7.41 | WP_052348041.1 | -
Phosphatidylglycerol synthase (n-C18:0) | CDP-1,2-dioctadecanoylglycerol + Glycerol 3-phosphate => CMP + H+ + Phosphatidylglycerophosphate (dioctadecanoyl, n-C18:0) | cytosol | 2.7.8.5 | WP_043754260.1 or WP_043754393.1 | -
Phosphatidylglycerol phosphate phosphatase (n-C18:0) | H2O + Phosphatidylglycerophosphate (dioctadecanoyl, n-C18:0) => Phosphatidylglycerol (dioctadecanoyl, n-C18:0) + Phosphate | cytosol | 3.1.3.27 | WP_043752300.1 or WP_043755797.1 | -
Phosphatidylserine syntase (n-C18:0) | CDP-1,2-dioctadecanoylglycerol + L-Serine => CMP + H+ + Phosphatidylserine (dioctadecanoyl, n-C18:0) | cytosol | 2.7.8.8 | WP_043748241.1 | -
Phosphatidylserine decarboxylase (n-C18:0) | H+ + Phosphatidylserine (dioctadecanoyl, n-C18:0) => CO2 + Phosphatidylethanolamine (dioctadecanoyl, n-C18:0) | cytosol | 4.1.1.65 | WP_043749229.1 | -
Phosphatidate phosphatase (n-C18:0) | H2O + 1,2-dioctadecanoyl-sn-glycerol 3-phosphate => 1,2-Diacyl-sn-glycerol (dioctadecanoyl, n-C18:0) + Phosphate | cytosol | - | WP_043752300.1 or WP_043755797.1 | -
Diacylglycerol kinase (n-C18:0) | 1,2-Diacyl-sn-glycerol (dioctadecanoyl, n-C18:0) + ATP => ADP + H+ + 1,2-dioctadecanoyl-sn-glycerol 3-phosphate | cytosol | - | WP_043757681.1 | -
Acylphosphatase (C18:0) | H2O + Octadecanoyl-phosphate (n-C18:0) => 2 H+ + Octadecanoate (n-C18:0) + Phosphate | cytosol | - | WP_043754387.1 | -
2-acyl-glycerophospho-ethanolamine acyltransferase (n-C18:0) | 2-Acyl-sn-glycero-3-phosphoethanolamine (n-C18:0) + ATP + Octadecanoate (n-C18:0) => AMP + Phosphatidylethanolamine (dioctadecanoyl, n-C18:0) + Diphosphate | cytosol | 2.3.1.40 | WP_043747660.1 | -
2-acyl-glycerophospho-glycerol acyltransferase (n-C18:0) | 2-Acyl-sn-glycero-3-phosphoglycerol (n-C18:0) + ATP + Octadecanoate (n-C18:0) => AMP + Phosphatidylglycerol (dioctadecanoyl, n-C18:0) + Diphosphate | cytosol | - | WP_043747660.1 | -
Acyl-(acyl carrier protein):phosphate acyltransferase (C18:1) | H+ + Cis-octadec-11-enoyl-[acyl-carrier protein] (n-C18:1) + Phosphate => Acyl carrier protein + Octadecanoyl-phosphate (n-C18:1) | cytosol | - | WP_043752981.1 or (WP_043752981.1 and WP_043752991.1) | -
Acyl-phosphate:glycerol-3-phosphate acyltransferase (C18:1) | Glycerol 3-phosphate + Octadecanoyl-phosphate (n-C18:1) => 1-octadec-11-enoyl-sn-glycerol 3-phosphate + H+ + Phosphate | cytosol | - | WP_043754785.1 | -
1-octadec-7-enoyl-sn-glycerol 3-phosphate O-acyltransferase (n-C18:1) | 1-octadec-11-enoyl-sn-glycerol 3-phosphate + Cis-octadec-11-enoyl-[acyl-carrier protein] (n-C18:1) => Acyl carrier protein + 1,2-dioctadec-11-enoyl-sn-glycerol 3-phosphate | cytosol | 2.3.1.51 | WP_043747982.1 or WP_043752306.1 | -
CDP-diacylglycerol synthetase (n-C18:1) | CTP + H+ + 1,2-dioctadec-11-enoyl-sn-glycerol 3-phosphate => CDP-1,2-dioctadec-11-enoylglycerol + Diphosphate | cytosol | 2.7.7.41 | WP_052348041.1 | -
Phosphatidylglycerol synthase (n-C18:1) | CDP-1,2-dioctadec-11-enoylglycerol + Glycerol 3-phosphate => CMP + H+ + Phosphatidylglycerophosphate (dioctadec-11-enoyl, n-C18:1) | cytosol | 2.7.8.5 | WP_043754260.1 or WP_043754393.1 | -
Phosphatidylglycerol phosphate phosphatase (n-C18:1) | H2O + Phosphatidylglycerophosphate (dioctadec-11-enoyl, n-C18:1) => Phosphatidylglycerol (dioctadec-11-enoyl, n-C18:1) + Phosphate | cytosol | 3.1.3.27 | WP_043752300.1 or WP_043755797.1 | -
Phosphatidylserine syntase (n-C18:1) | CDP-1,2-dioctadec-11-enoylglycerol + L-Serine => CMP + H+ + Phosphatidylserine (dioctadec-11-enoyl, n-C18:1) | cytosol | 2.7.8.8 | WP_043748241.1 | -
Phosphatidylserine decarboxylase (n-C18:1) | H+ + Phosphatidylserine (dioctadec-11-enoyl, n-C18:1) => CO2 + Phosphatidylethanolamine (dioctadec-11-enoyl, n-C18:1) | cytosol | 4.1.1.65 | WP_043749229.1 | -
Phosphatidate phosphatase (n-C18:1) | H2O + 1,2-dioctadec-11-enoyl-sn-glycerol 3-phosphate => 1,2-Diacyl-sn-glycerol (dioctadec-11-enoyl, n-C18:1) + Phosphate | cytosol | - | WP_043752300.1 or WP_043755797.1 | -
Diacylglycerol kinase (n-C18:1) | 1,2-Diacyl-sn-glycerol (dioctadec-11-enoyl, n-C18:1) + ATP => ADP + H+ + 1,2-dioctadec-11-enoyl-sn-glycerol 3-phosphate | cytosol | - | WP_043757681.1 | -
Acylphosphatase (C18:1) | H2O + Octadecanoyl-phosphate (n-C18:1) => 2 H+ + Octadecenoate (n-C18:1) + Phosphate | cytosol | - | WP_043754387.1 | -
2-acyl-glycerophospho-ethanolamine acyltransferase (n-C18:1) | 2-Acyl-sn-glycero-3-phosphoethanolamine (n-C18:1) + ATP + Octadecenoate (n-C18:1) => AMP + Phosphatidylethanolamine (dioctadec-11-enoyl, n-C18:1) + Diphosphate | cytosol | - | WP_043747660.1 | -
2-acyl-glycerophospho-glycerol acyltransferase (n-C18:1) | 2-Acyl-sn-glycero-3-phosphoglycerol (n-C18:1) + ATP + Octadecenoate (n-C18:1) => AMP + Phosphatidylglycerol (dioctadec-11-enoyl, n-C18:1) + Diphosphate | cytosol | - | WP_043747660.1 | -
Glycerol-3-phosphate dehydrogenase (NADP) | Dihydroxyacetone phosphate + H+ + NADPH => Glycerol 3-phosphate + NADP+ | cytosol | 1.1.1.94 | WP_043747961.1 | -
Glycerophosphodiester phosphodiesterase (Glycerophosphoethanolamine) | Sn-Glycero-3-phosphoethanolamine + H2O => Ethanolamine + Glycerol 3-phosphate + H+ | cytosol | 3.1.4.46 | WP_043749946.1 | -
Phosphatidylglycerol phosphate phosphatase (periplasm, n-C14:0) | H2O + Phosphatidylglycerophosphate (didodecanoyl, n-C12:0) => Phosphatidylglycerol (didodecanoyl, n-C12:0) + Phosphate | periplasm | 3.1.3.27 | WP_043752300.1 or WP_043755797.1 | -
Phospholipase A1 (phosphatidylglycerol, n-C12:0) (periplasm) | H2O + Phosphatidylglycerol (didodecanoyl, n-C12:0) => 2-Acyl-sn-glycero-3-phosphoglycerol (n-C12:0) + Dodecanoate (n-C12:0) + H+ | periplasm | - | WP_081763322.1 | -
Phospholipase A2 (phosphatidylglycerol, n-C12:0) (periplasm) | H2O + Phosphatidylglycerol (didodecanoyl, n-C12:0) => 1-Acyl-sn-glycero-3-phosphoglycerol (n-C12:0) + Dodecanoate (n-C12:0) + H+ | periplasm | - | WP_081763322.1 | -
Lysophospholipase L1 (2-acylglycerophosphoglycerol, n-C12:0) (periplasm) | 1-Acyl-sn-glycero-3-phosphoglycerol (n-C12:0) + H2O => Dodecanoate (n-C12:0) + Glycerophosphoglycerol + H+ | periplasm | - | WP_043758132.1 | -
Glycerophosphodiester phosphodiesterase (Glycerophosphoglycerol) | Glycerophosphoglycerol + H2O => Glycerol + Glycerol 3-phosphate + H+ | periplasm | 3.1.4.46 | - | -
Phosphatidylglycerol phosphate phosphatase (periplasm, n-C14:0) | H2O + Phosphatidylglycerophosphate (ditetradecanoyl, n-C14:0) => Phosphatidylglycerol (ditetradecanoyl, n-C14:0) + Phosphate | periplasm | - | WP_043752300.1 or WP_043755797.1 | -
Phospholipase A1 (phosphatidylglycerol, n-C14:0) (periplasm) | H2O + Phosphatidylglycerol (ditetradecanoyl, n-C14:0) => 2-Acyl-sn-glycero-3-phosphoglycerol (n-C14:0) + H+ + Tetradecanoate (n-C14:0) | periplasm | - | WP_081763322.1 | -
Phospholipase A2 (phosphatidylglycerol, n-C14:0) (periplasm) | H2O + Phosphatidylglycerol (ditetradecanoyl, n-C14:0) => 1-Acyl-sn-glycero-3-phosphoglycerol (n-C14:0) + H+ + Tetradecanoate (n-C14:0) | periplasm | - | WP_081763322.1 | -
Lysophospholipase L1 (2-acylglycerophosphoglycerol, n-C14:0) (periplasm) | 1-Acyl-sn-glycero-3-phosphoglycerol (n-C14:0) + H2O => Glycerophosphoglycerol + H+ + Tetradecanoate (n-C14:0) | periplasm | - | WP_043758132.1 | -
Phosphatidylglycerol phosphate phosphatase (periplasm, n-C14:1) | H2O + Phosphatidylglycerophosphate (ditetradec-7-enoyl, n-C14:1) => Phosphatidylglycerol (ditetradec-7-enoyl, n-C14:1) + Phosphate | periplasm | - | WP_043752300.1 or WP_043755797.1 | -
Phospholipase A1 (phosphatidylglycerol, n-C14:1) (periplasm) | H2O + Phosphatidylglycerol (ditetradec-7-enoyl, n-C14:1) => 2-Acyl-sn-glycero-3-phosphoglycerol (n-C14:1) + H+ + Tetradecenoate (n-C14:1) | periplasm | - | WP_081763322.1 | -
Phospholipase A2 (phosphatidylglycerol, n-C14:1) (periplasm) | H2O + Phosphatidylglycerol (ditetradec-7-enoyl, n-C14:1) => 1-Acyl-sn-glycero-3-phosphoglycerol (n-C14:1) + H+ + Tetradecenoate (n-C14:1) | periplasm | - | WP_081763322.1 | -
Lysophospholipase L1 (2-acylglycerophosphoglycerol, n-C14:1) (periplasm) | 1-Acyl-sn-glycero-3-phosphoglycerol (n-C14:1) + H2O => Glycerophosphoglycerol + H+ + Tetradecenoate (n-C14:1) | periplasm | - | WP_043758132.1 | -
Phosphatidylglycerol phosphate phosphatase (periplasm, n-C16:0) | H2O + Phosphatidylglycerophosphate (dihexadecanoyl, n-C16:0) => Phosphatidylglycerol (dihexadecanoyl, n-C16:0) + Phosphate | periplasm | 3.1.3.27 | WP_043752300.1 or WP_043755797.1 | -
Phospholipase A1 (phosphatidylglycerol, n-C16:0) (periplasm) | H2O + Phosphatidylglycerol (dihexadecanoyl, n-C16:0) => 2-Acyl-sn-glycero-3-phosphoglycerol (n-C16:0) + H+ + Hexadecanoate (n-C16:0) | periplasm | - | WP_081763322.1 | -
Phospholipase A2 (phosphatidylglycerol, n-C16:0) (periplasm) | H2O + Phosphatidylglycerol (dihexadecanoyl, n-C16:0) => 1-Acyl-sn-glycero-3-phosphoglycerol (n-C16:0) + H+ + Hexadecanoate (n-C16:0) | periplasm | - | WP_081763322.1 | -
Lysophospholipase L1 (2-acylglycerophosphoglycerol, n-C16:0) (periplasm) | 1-Acyl-sn-glycero-3-phosphoglycerol (n-C16:0) + H2O => Glycerophosphoglycerol + H+ + Hexadecanoate (n-C16:0) | periplasm | - | WP_043758132.1 | -
Phosphatidylglycerol phosphate phosphatase (periplasm, n-C16:1) | H2O + Phosphatidylglycerophosphate (dihexadec-9-enoyl, n-C16:1) => Phosphatidylglycerol (dihexadec-9-enoyl, n-C16:1) + Phosphate | periplasm | 3.1.3.27 | WP_043752300.1 or WP_043755797.1 | -
Phospholipase A1 (phosphatidylglycerol, n-C16:1) (periplasm) | H2O + Phosphatidylglycerol (dihexadec-9-enoyl, n-C16:1) => 2-Acyl-sn-glycero-3-phosphoglycerol (n-C16:1) + H+ + Hexadecenoate (n-C16:1) | periplasm | - | WP_081763322.1 | -
Phospholipase A2 (phosphatidylglycerol, n-C16:1) (periplasm) | H2O + Phosphatidylglycerol (dihexadec-9-enoyl, n-C16:1) => 1-Acyl-sn-glycero-3-phosphoglycerol (n-C16:1) + H+ + Hexadecenoate (n-C16:1) | periplasm | - | WP_081763322.1 | -
Lysophospholipase L1 (2-acylglycerophosphoglycerol, n-C16:1) (periplasm) | 1-Acyl-sn-glycero-3-phosphoglycerol (n-C16:1) + H2O => Glycerophosphoglycerol + H+ + Hexadecenoate (n-C16:1) | periplasm | - | WP_043758132.1 | -
Phosphatidylglycerol phosphate phosphatase (periplasm, n-C18:0) | H2O + Phosphatidylglycerophosphate (dioctadecanoyl, n-C18:0) => Phosphatidylglycerol (dioctadecanoyl, n-C18:0) + Phosphate | periplasm | 3.1.3.27 | WP_043752300.1 or WP_043755797.1 | -
Phospholipase A1 (phosphatidylglycerol, n-C18:0) (periplasm) | H2O + Phosphatidylglycerol (dioctadecanoyl, n-C18:0) => 2-Acyl-sn-glycero-3-phosphoglycerol (n-C18:0) + H+ + Octadecanoate (n-C18:0) | periplasm | - | WP_081763322.1 | -
Phospholipase A2 (phosphatidylglycerol, n-C18:0) (periplasm) | H2O + Phosphatidylglycerol (dioctadecanoyl, n-C18:0) => 1-Acyl-sn-glycero-3-phosphoglycerol (n-C18:0) + H+ + Octadecanoate (n-C18:0) | periplasm | - | WP_081763322.1 | -
Lysophospholipase L1 (2-acylglycerophosphoglycerol, n-C18:0) (periplasm) | 1-Acyl-sn-glycero-3-phosphoglycerol (n-C18:0) + H2O => Glycerophosphoglycerol + H+ + Octadecanoate (n-C18:0) | periplasm | - | WP_043758132.1 | -
Phosphatidylglycerol phosphate phosphatase (periplasm, n-C18:1) | H2O + Phosphatidylglycerophosphate (dioctadec-11-enoyl, n-C18:1) => Phosphatidylglycerol (dioctadec-11-enoyl, n-C18:1) + Phosphate | periplasm | 3.1.3.27 | WP_043752300.1 or WP_043755797.1 | -
Phospholipase A1 (phosphatidylglycerol, n-C18:1) (periplasm) | H2O + Phosphatidylglycerol (dioctadec-11-enoyl, n-C18:1) => 2-Acyl-sn-glycero-3-phosphoglycerol (n-C18:1) + H+ + Octadecenoate (n-C18:1) | periplasm | - | WP_081763322.1 | -
Phospholipase A2 (phosphatidylglycerol, n-C18:1) (periplasm) | H2O + Phosphatidylglycerol (dioctadec-11-enoyl, n-C18:1) => 1-Acyl-sn-glycero-3-phosphoglycerol (n-C18:1) + H+ + Octadecenoate (n-C18:1) | periplasm | - | WP_081763322.1 | -
Lysophospholipase L1 (2-acylglycerophosphoglycerol, n-C18:1) (periplasm) | 1-Acyl-sn-glycero-3-phosphoglycerol (n-C18:1) + H2O => Glycerophosphoglycerol + H+ + Octadecenoate (n-C18:1) | periplasm | - | WP_043758132.1 | -
Phospholipase A1 (phosphatidylethanolamine, n-C12:0) (periplasm) | H2O + Phosphatidylethanolamine (didodecanoyl, n-C12:0) => 2-Acyl-sn-glycero-3-phosphoethanolamine (n-C12:0) + Dodecanoate (n-C12:0) + H+ | periplasm | - | WP_081763322.1 | -
Phospholipase A1 (phosphatidylethanolamine, n-C14:0) (periplasm) | H2O + Phosphatidylethanolamine (ditetradecanoyl, n-C14:0) => 2-Acyl-sn-glycero-3-phosphoethanolamine (n-C14:0) + H+ + Tetradecanoate (n-C14:0) | periplasm | - | WP_081763322.1 | -
Phospholipase A1 (phosphatidylethanolamine, n-C14:1) (periplasm) | H2O + Phosphatidylethanolamine (ditetradec-7-enoyl, n-C14:1) => 2-Acyl-sn-glycero-3-phosphoethanolamine (n-C14:1) + H+ + Tetradecenoate (n-C14:1) | periplasm | - | WP_081763322.1 | -
Phospholipase A1 (phosphatidylethanolamine, n-C16:0) (periplasm) | H2O + Phosphatidylethanolamine (dihexadecanoyl, n-C16:0) => 2-Acyl-sn-glycero-3-phosphoethanolamine (n-C16:0) + H+ + Hexadecanoate (n-C16:0) | periplasm | 3.1.1.32 | WP_081763322.1 | -
Phospholipase A1 (phosphatidylethanolamine, n-C16:1) (periplasm) | H2O + Phosphatidylethanolamine (dihexadec-9enoyl, n-C16:1) => 2-Acyl-sn-glycero-3-phosphoethanolamine (n-C16:1) + H+ + Hexadecenoate (n-C16:1) | periplasm | - | WP_081763322.1 | -
Phospholipase A1 (phosphatidylethanolamine, n-C18:0) (periplasm) | H2O + Phosphatidylethanolamine (dioctadecanoyl, n-C18:0) => 2-Acyl-sn-glycero-3-phosphoethanolamine (n-C18:0) + H+ + Octadecanoate (n-C18:0) | periplasm | 3.1.1.32 | WP_081763322.1 | -
Phospholipase A1 (phosphatidylethanolamine, n-C18:1) (periplasm) | H2O + Phosphatidylethanolamine (dioctadec-11-enoyl, n-C18:1) => 2-Acyl-sn-glycero-3-phosphoethanolamine (n-C18:1) + H+ + Octadecenoate (n-C18:1) | periplasm | - | WP_081763322.1 | -
Phospholipase A2 (phosphatidate, n-C12:0) (periplasm) | H2O + 1,2-didodecanoyl-sn-glycerol 3-phosphate => 1-dodecanoyl-sn-glycerol 3-phosphate + Dodecanoate (n-C12:0) + H+ | periplasm | 3.1.1.4 | WP_081763322.1 | -
Lysophospholipase L1 (2-acylglycerophosphotidate, n-C12:0) (periplasm) | 1-dodecanoyl-sn-glycerol 3-phosphate + H2O => Dodecanoate (n-C12:0) + Glycerol 3-phosphate + H+ | periplasm | 3.1.1.5 | WP_043758132.1 | -
Phospholipase A2 (phosphatidate, n-C14:0) (periplasm) | H2O + 1,2-ditetradecanoyl-sn-glycerol 3-phosphate => 1-tetradecanoyl-sn-glycerol 3-phosphate + H+ + Tetradecanoate (n-C14:0) | periplasm | 3.1.1.4 | WP_081763322.1 | -
Lysophospholipase L1 (2-acylglycerophosphotidate, n-C14:0) (periplasm) | 1-tetradecanoyl-sn-glycerol 3-phosphate + H2O => Glycerol 3-phosphate + H+ + Tetradecanoate (n-C14:0) | periplasm | 3.1.1.5 | WP_043758132.1 | -
Phospholipase A2 (phosphatidate, n-C14:1) (periplasm) | H2O + 1,2-ditetradec-7-enoyl-sn-glycerol 3-phosphate => 1-tetradec-7-enoyl-sn-glycerol 3-phosphate + H+ + Tetradecenoate (n-C14:1) | periplasm | 3.1.1.4 | WP_081763322.1 | -
Lysophospholipase L1 (2-acylglycerophosphotidate, n-C14:1) (periplasm) | 1-tetradec-7-enoyl-sn-glycerol 3-phosphate + H2O => Glycerol 3-phosphate + H+ + Tetradecenoate (n-C14:1) | periplasm | 3.1.1.5 | WP_043758132.1 | -
Phospholipase A2 (phosphatidate, n-C16:0) (periplasm) | H2O + 1,2-dihexadecanoyl-sn-glycerol 3-phosphate => 1-hexadecanoyl-sn-glycerol 3-phosphate + H+ + Hexadecanoate (n-C16:0) | periplasm | 3.1.1.4 | WP_081763322.1 | -
Lysophospholipase L1 (2-acylglycerophosphotidate, n-C16:0) (periplasm) | 1-hexadecanoyl-sn-glycerol 3-phosphate + H2O => Glycerol 3-phosphate + H+ + Hexadecanoate (n-C16:0) | periplasm | 3.1.1.5 | WP_043758132.1 | -
Phospholipase A2 (phosphatidate, n-C16:1) (periplasm) | H2O + 1,2-dihexadec-9-enoyl-sn-glycerol 3-phosphate => 1-hexadec-9-enoyl-sn-glycerol 3-phosphate + H+ + Hexadecenoate (n-C16:1) | periplasm | - | WP_081763322.1 | -
Lysophospholipase L1 (2-acylglycerophosphotidate, n-C16:1) (periplasm) | 1-hexadec-9-enoyl-sn-glycerol 3-phosphate + H2O => Glycerol 3-phosphate + H+ + Hexadecenoate (n-C16:1) | periplasm | - | WP_043758132.1 | -
Phospholipase A2 (phosphatidate, n-C18:0) (periplasm) | H2O + 1,2-dioctadecanoyl-sn-glycerol 3-phosphate => 1-octadecanoyl-sn-glycerol 3-phosphate + H+ + Octadecanoate (n-C18:0) | periplasm | 3.1.1.4 | WP_081763322.1 | -
Lysophospholipase L1 (2-acylglycerophosphotidate, n-C18:0) (periplasm) | 1-octadecanoyl-sn-glycerol 3-phosphate + H2O => Glycerol 3-phosphate + H+ + Octadecanoate (n-C18:0) | periplasm | 3.1.1.5 | WP_043758132.1 | -
Phospholipase A2 (phosphatidate, n-C18:1) (periplasm) | H2O + 1,2-dioctadec-11-enoyl-sn-glycerol 3-phosphate => 1-octadec-11-enoyl-sn-glycerol 3-phosphate + H+ + Octadecenoate (n-C18:1) | periplasm | - | WP_081763322.1 | -
Lysophospholipase L1 (2-acylglycerophosphotidate, n-C18:1) (periplasm) | 1-octadec-11-enoyl-sn-glycerol 3-phosphate + H2O => Glycerol 3-phosphate + H+ + Octadecenoate (n-C18:1) | periplasm | - | WP_043758132.1 | -
Phospholipase A2 (phosphatidylethanolamine, n-C12:0) (periplasm) | H2O + Phosphatidylethanolamine (didodecanoyl, n-C12:0) => 1-Acyl-sn-glycero-3-phosphoethanolamine (n-C12:0) + Dodecanoate (n-C12:0) + H+ | periplasm | - | WP_081763322.1 | -
Lysophospholipase L1 (2-acylglycerophosphoethanolamine, n-C12:0) (periplasm) | 1-Acyl-sn-glycero-3-phosphoethanolamine (n-C12:0) + H2O => Dodecanoate (n-C12:0) + Sn-Glycero-3-phosphoethanolamine + H+ | periplasm | - | WP_043758132.1 | -
Phospholipase A2 (phosphatidylethanolamine, n-C14:0) (periplasm) | H2O + Phosphatidylethanolamine (ditetradecanoyl, n-C14:0) => 1-Acyl-sn-glycero-3-phosphoethanolamine (n-C14:0) + H+ + Tetradecanoate (n-C14:0) | periplasm | - | WP_081763322.1 | -
Lysophospholipase L1 (2-acylglycerophosphoethanolamine, n-C14:0) (periplasm) | 1-Acyl-sn-glycero-3-phosphoethanolamine (n-C14:0) + H2O => Sn-Glycero-3-phosphoethanolamine + H+ + Tetradecanoate (n-C14:0) | periplasm | - | WP_043758132.1 | -
Phospholipase A2 (phosphatidylethanolamine, n-C14:1) (periplasm) | H2O + Phosphatidylethanolamine (ditetradec-7-enoyl, n-C14:1) => 1-Acyl-sn-glycero-3-phosphoethanolamine (n-C14:1) + H+ + Tetradecenoate (n-C14:1) | periplasm | - | WP_081763322.1 | -
Lysophospholipase L1 (2-acylglycerophosphoethanolamine, n-C14:1) (periplasm) | 1-Acyl-sn-glycero-3-phosphoethanolamine (n-C14:1) + H2O => Sn-Glycero-3-phosphoethanolamine + H+ + Tetradecenoate (n-C14:1) | periplasm | - | WP_043758132.1 | -
Phospholipase A2 (phosphatidylethanolamine, n-C16:0) (periplasm) | H2O + Phosphatidylethanolamine (dihexadecanoyl, n-C16:0) => 1-Acyl-sn-glycero-3-phosphoethanolamine (n-C16:0) + H+ + Hexadecanoate (n-C16:0) | periplasm | - | WP_081763322.1 | -
Lysophospholipase L1 (2-acylglycerophosphoethanolamine, n-C16:0) (periplasm) | 1-Acyl-sn-glycero-3-phosphoethanolamine (n-C16:0) + H2O => Sn-Glycero-3-phosphoethanolamine + H+ + Hexadecanoate (n-C16:0) | periplasm | - | WP_043758132.1 | -
Phospholipase A2 (phosphatidylethanolamine, n-C16:1) (periplasm) | H2O + Phosphatidylethanolamine (dihexadec-9enoyl, n-C16:1) => 1-Acyl-sn-glycero-3-phosphoethanolamine (n-C16:1) + H+ + Hexadecenoate (n-C16:1) | periplasm | - | WP_081763322.1 | -
Lysophospholipase L1 (2-acylglycerophosphoethanolamine, n-C16:1) (periplasm) | 1-Acyl-sn-glycero-3-phosphoethanolamine (n-C16:1) + H2O => Sn-Glycero-3-phosphoethanolamine + H+ + Hexadecenoate (n-C16:1) | periplasm | - | WP_043758132.1 | -
Phospholipase A2 (phosphatidylethanolamine, n-C18:0) (periplasm) | H2O + Phosphatidylethanolamine (dioctadecanoyl, n-C18:0) => 1-Acyl-sn-glycero-3-phosphoethanolamine (n-C18:0) + H+ + Octadecanoate (n-C18:0) | periplasm | - | WP_081763322.1 | -
Lysophospholipase L1 (2-acylglycerophosphoethanolamine, n-C18:0) (periplasm) | 1-Acyl-sn-glycero-3-phosphoethanolamine (n-C18:0) + H2O => Sn-Glycero-3-phosphoethanolamine + H+ + Octadecanoate (n-C18:0) | periplasm | - | WP_043758132.1 | -
Phospholipase A2 (phosphatidylethanolamine, n-C18:1) (periplasm) | H2O + Phosphatidylethanolamine (dioctadec-11-enoyl, n-C18:1) => 1-Acyl-sn-glycero-3-phosphoethanolamine (n-C18:1) + H+ + Octadecenoate (n-C18:1) | periplasm | - | WP_081763322.1 | -
Lysophospholipase L1 (2-acylglycerophosphoethanolamine, n-C18:1) (periplasm) | 1-Acyl-sn-glycero-3-phosphoethanolamine (n-C18:1) + H2O => Sn-Glycero-3-phosphoethanolamine + H+ + Octadecenoate (n-C18:1) | periplasm | - | WP_043758132.1 | -

Subsystem: Glycerophospholipid metabolism